7,8-dihydroneopterin triphosphate biosynthesis in Acidiplasma aeolicum

Class: Cofactor biosynthesis. Proteins placed by automatic annotation (unreviewed entries).

Sub-pathway: 7,8-dihydroneopterin triphosphate from GTP
Step 1 of 1: GTP cyclohydrolase I (EC 3.5.4.16). Genes: AOG54_01245 (A0A0Q0RPR2)
  GTP + H2O = 7,8-dihydroneopterin 3'-triphosphate + formate + H(+) [RHEA:17473]
